A KEGG organism pathway
Organism: Caballeronia insecticola (Prokaryotes > Bacteria > Betaproteobacteria > Caballeronia)
Derived from the reference map by orthology, which does not show that the pathway is active here.

[Reaction sequence 1]
1. L-Serine => O-Acetyl-L-serine. L-Serine + Acetyl-CoA <=> O-Acetyl-L-serine + CoA (R00586, EC 2.3.1.30). Catalysed by serine O-acetyltransferase: BRPE64_ACDS09860, cysE (BRPE64_ACDS17910), BRPE64_BCDS10720.
2. O-Acetyl-L-serine + Hydrogen sulfide => L-Cysteine. O-Acetyl-L-serine + Hydrogen sulfide <=> L-Cysteine + Acetate (R00897, EC 2.5.1.47). Catalysed by cysteine synthase: BRPE64_CCDS07810.

[Reaction sequence 2 (genes listed for only part of it)]
1. S,S-Dimethyl-beta-propiothetin => 3-(Methylthio)propanoate. Reaction R10333. No gene is listed for this step.
2. 3-(Methylthio)propanoate => 3-(Methylthio)propanoyl-CoA. ATP + 3-(Methylthio)propanoate + CoA <=> AMP + Diphosphate + 3-(Methylthio)propanoyl-CoA (R10820, EC 6.2.1.44). Catalysed by 3-(methylthio)propionyl---CoA ligase: BRPE64_ACDS13800, BRPE64_CCDS04910, BRPE64_DCDS02580.
3. 3-(Methylthio)propanoyl-CoA => 3-(Methylthio)acryloyl-CoA. 3-(Methylthio)propanoyl-CoA + Acceptor <=> 3-(Methylthio)acryloyl-CoA + Reduced acceptor (R11130, EC 1.3.99.41). Catalysed by 3-(methylsulfanyl)propanoyl-CoA dehydrogenase: BRPE64_ACDS03060, BRPE64_ACDS20480.
4. 3-(Methylthio)acryloyl-CoA => Methanethiol + Acetaldehyde. Reaction R10936. No gene is listed for this step.

[Further reactions]
* Sulfate <=> Adenylyl sulfate. ATP + Sulfate <=> Diphosphate + Adenylyl sulfate (R00529, EC 2.7.7.4). Catalysed by sulfate adenylyltransferase subunit 1: cysN (BRPE64_ACDS06300); sulfate adenylyltransferase subunit 2: cysD (BRPE64_ACDS06290).
* 3'-Phosphoadenylyl sulfate => Sulfite. Thioredoxin + 3'-Phosphoadenylyl sulfate <=> Thioredoxin disulfide + Sulfite + Adenosine 3',5'-bisphosphate (R02021, EC 1.8.4.8). Catalysed by phosphoadenosine phosphosulfate reductase: cysH (BRPE64_ACDS06280).
* Sulfite <=> Hydrogen sulfide. Hydrogen sulfide + 3 NADP+ + 3 H2O <=> Sulfite + 3 NADPH + 3 H+ (R00858, EC 1.8.1.2). Catalysed by sulfite reductase (NADPH) hemoprotein beta-component: cysI (BRPE64_ACDS06260), BRPE64_BCDS04440.
* Thiosulfate => Sulfate. Thiosulfate + 5 H2O + 8 Ferricytochrome c <=> 2 Sulfate + 8 Ferrocytochrome c + 10 H+ (R10151). Catalysed by sulfane dehydrogenase subunit SoxC: BRPE64_DCDS04790; sulfur-oxidizing protein SoxY: BRPE64_BCDS01700; S-disulfanyl-L-cysteine oxidoreductase SoxD: BRPE64_DCDS04780.
* Sulfate <=> Adenylyl sulfate. ADP + Sulfate <=> Orthophosphate + Adenylyl sulfate (R00530, EC 2.7.7.5). Catalysed by sulfate adenylyltransferase (ADP) / ATP adenylyltransferase: BRPE64_BCDS09860.
* Sulfite => Sulfate. Sulfite + Oxygen + H2O <=> Sulfate + Hydrogen peroxide (R00533, EC 1.8.3.1). Catalysed by sulfite oxidase: BRPE64_ACDS07320.
* O-Succinyl-L-homoserine + Hydrogen sulfide => Succinate + L-Homocysteine. O-Succinyl-L-homoserine + Hydrogen sulfide <=> L-Homocysteine + Succinate (R01288, EC 2.5.1.-). Catalysed by O-succinylhomoserine sulfhydrylase: BRPE64_BCDS12720.
* Sulfite => Sulfate. Sulfite + Quinone + H2O <=> Sulfate + Hydroquinone (R11487, EC 1.8.5.6). Catalysed by sulfite dehydrogenase (quinone) subunit SoeA: BRPE64_ACDS15310; sulfite dehydrogenase (quinone) subunit SoeB: nrfC (BRPE64_ACDS15320); sulfite dehydrogenase (quinone) subunit SoeC: BRPE64_ACDS15330.
* Methanethiol => Hydrogen sulfide. Methanethiol + Oxygen + H2O <=> Hydrogen sulfide + Formaldehyde + Hydrogen peroxide (R01851, EC 1.8.3.4). Catalysed by methanethiol oxidase: BRPE64_ACDS14710.
* Thiosulfate => Sulfite. Thiosulfate + Cyanide ion <=> Sulfite + Thiocyanate (R01931, EC 2.8.1.1). Catalysed by thiosulfate/3-mercaptopyruvate sulfurtransferase: sseA (BRPE64_BCDS12170).
* L-Homoserine => O-Succinyl-L-homoserine. Succinyl-CoA + L-Homoserine <=> CoA + O-Succinyl-L-homoserine (R01777, EC 2.3.1.46). Catalysed by homoserine O-acetyltransferase/O-succinyltransferase: BRPE64_ACDS00540, BRPE64_CCDS06750.
* Alkanesulfonate => Sulfite. Alkanesulfonate + Reduced FMN + Oxygen <=> Aldehyde + FMN + Sulfite + H2O (R07210, EC 1.14.14.5). Catalysed by FMN reductase: BRPE64_DCDS05590; alkanesulfonate monooxygenase: ssuD (BRPE64_DCDS05560).
* Methanesulfonic acid => Sulfite. Methanesulfonic acid + NADH + H+ + Oxygen <=> Formaldehyde + NAD+ + Sulfite + H2O (R09513, EC 1.14.13.111). Catalysed by toluene monooxygenase electron transfer component: BRPE64_DCDS03530.
* Methanesulfonic acid => Sulfite. Methanesulfonic acid + Reduced FMN + Oxygen <=> FMN + Sulfite + H2O + Formaldehyde (R10206, EC 1.14.14.34, 1.14.14.5). Catalysed by FMN reductase: BRPE64_DCDS05590; alkanesulfonate monooxygenase: ssuD.

[Other genes on the map]
* BRPE64_BCDS11030: putative ABC sulfate transporter periplasmic ligand binding protein [K02048]
* BRPE64_ACDS12950: thiosulphate-binding protein [K23163]
* BRPE64_ACDS12960: sulfate ABC transporter inner membrane subunit CysT [K02046]
* cysW (BRPE64_ACDS12970): sulfate ABC transporter inner membrane subunit CysW [K02047]
* cysA (BRPE64_ACDS12980): sulfate ABC transporter ATPase subunit [K02045; EC 7.3.2.3]
* BRPE64_ACDS16030: NMT1/THI5 like domain protein [K15553]
* BRPE64_BCDS02260: ABC nitrate/sulfonate/bicarbonate family transporter periplasmic ligand binding protein [K15553]
* BRPE64_BCDS11080: extracellular solute-binding protein family 3 [K15553]
* BRPE64_CCDS02920: NMT1/THI5 like domain protein [K15553]
* tauA (BRPE64_CCDS02970): extracellular solute-binding protein [K15553]
* BRPE64_DCDS00930: ABC nitrate/sulfonate/bicarbonate family transporter periplasmic ligand binding protein [K15553]
* BRPE64_DCDS05550: aliphatic sulfonates family ABC transporter periplasmic ligand-binding protein [K15553]
* BRPE64_DCDS10530: ABC nitrate/sulfonate/bicarbonate family transporter periplasmic ligand binding protein [K15553]
* BRPE64_ACDS16010: binding-protein-dependent transport systems inner membrane component [K15554]
* BRPE64_BCDS02290: binding-protein-dependent transport systems inner membrane component [K15554]
* BRPE64_BCDS11090: putative transport system permease [K15554]
* BRPE64_CCDS02940: binding-protein-dependent transport systems inner membrane component [K15554]
* BRPE64_DCDS00910: binding-protein-dependent transport systems inner membrane component [K15554]
* BRPE64_DCDS05570: binding-protein-dependent transport systems inner membrane component [K15554]
* BRPE64_DCDS10510: binding-protein-dependent transport systems inner membrane component [K15554]
* BRPE64_DCDS10520: binding-protein-dependent transport systems inner membrane component [K15554]
* BRPE64_ACDS16020: ABC transporter related protein [K15555; EC 7.6.2.14]
* BRPE64_BCDS02280: ABC transporter related protein [K15555; EC 7.6.2.14]
* BRPE64_BCDS11100: nitrate ABC transporter ATP-binding protein putative [K15555; EC 7.6.2.14]
* BRPE64_CCDS02930: ABC transporter related [K15555; EC 7.6.2.14]
* BRPE64_DCDS00920: ABC transporter related [K15555; EC 7.6.2.14]
* ssuB (BRPE64_DCDS05580): ABC transporter related [K15555; EC 7.6.2.14]
* BRPE64_DCDS10500: aliphatic sulfonate import ATP-binding protein SsuB 2 [K15555; EC 7.6.2.14]

Name of this pathway: Sulfur metabolism - Caballeronia insecticola
KEGG pathway buo00920
Class: Metabolism > Energy metabolism

[Modules complete in this genome]
* Cysteine biosynthesis, serine => cysteine (M00021)
